Organism: Legionella tucsonensis. Proteins placed by automatic annotation (unreviewed entries).

Sub-pathway: glutathione from L-cysteine and L-glutamate
Step 2 of 2: glutathione synthase (EC 6.3.2.3). Genes: gshB (Ltuc_1524, A0A0W0ZX02)
  gamma-L-glutamyl-L-cysteine + glycine + ATP = glutathione + ADP + phosphate + H(+) [RHEA:13557]

Pathway: glutathione biosynthesis (sulfur metabolism) in Legionella tucsonensis.
